Pyridoxine 5'-phosphate biosynthesis in Aeromonas molluscorum 848

Class: Cofactor biosynthesis. Proteins placed by automatic annotation (unreviewed entries).

Sub-pathway: pyridoxine 5'-phosphate from D-erythrose 4-phosphate
Step 1 of 5: erythrose-4-phosphate dehydrogenase (EC 1.2.1.72). Genes: epd (G113_12768, R1GSW0)
  D-erythrose 4-phosphate + NAD(+) + H2O = 4-phospho-D-erythronate + NADH + 2 H(+) [RHEA:12056]
Step 2 of 5: 4-phosphoerythronate dehydrogenase (EC 1.1.1.290). Genes: pdxB (G113_13985, R1GS80)
  4-phospho-D-erythronate + NAD(+) = (R)-3-hydroxy-2-oxo-4-phosphooxybutanoate + NADH + H(+) [RHEA:18829]
Step 3 of 5: phosphoserine transaminase (EC 2.6.1.52). Genes: serC (G113_08215, R1H4W2)
  4-(phosphooxy)-L-threonine + 2-oxoglutarate = (R)-3-hydroxy-2-oxo-4-phosphooxybutanoate + L-glutamate [RHEA:16573]
  O-phospho-L-serine + 2-oxoglutarate = 3-phosphooxypyruvate + L-glutamate [RHEA:14329]
Step 4 of 5: 4-hydroxythreonine-4-phosphate dehydrogenase (EC 1.1.1.262). Genes: pdxA (G113_03931, R1HD86)
  4-(phosphooxy)-L-threonine + NAD(+) = 3-amino-2-oxopropyl phosphate + CO2 + NADH [RHEA:32275]
Step 5 of 5: pyridoxine 5'-phosphate synthase (EC 2.6.99.2). Genes: pdxJ (G113_08805, R1H4L6)
  3-amino-2-oxopropyl phosphate + 1-deoxy-D-xylulose 5-phosphate = pyridoxine 5'-phosphate + phosphate + 2 H2O + H(+) [RHEA:15265]
